Urea degradation in Paracoccus denitrificans PD1222

Class: Nitrogen metabolism. Proteins placed by automatic annotation (unreviewed entries).

Sub-pathway: CO(2) and NH(3) from urea (urease route)
Step 1 of 1: urease (EC 3.5.1.5). Genes: ureB (Pden_1209, A1B1C0)
  urea + 2 H2O + H(+) = hydrogencarbonate + 2 NH4(+) [RHEA:20557]
